Carbohydrate-active enzymes of one genome, by CAZy family (locus or protein name [GenBank protein]).
Glycoside Hydrolases (GH) in 1 proteins

GH24
  P100_00470 (LyZ) [CBX45110.1]

The entry described above is Erwinia phage phiEa100.